ABC transporters - Pseudomonas silesiensis
KEGG pathway psil02010
Organism: Pseudomonas silesiensis (Prokaryotes > Bacteria > other Gammaproteobacteria > Pseudomonas)
Genes are placed on KEGG's reference pathway by orthology. The organism may not use every step.
Class: Environmental Information Processing > Membrane transport

The ATP-binding cassette (ABC) transporters form one of the largest known protein families, and are widespread in bacteria, archaea, and eukaryotes. They couple ATP hydrolysis to active transport of a wide variety of substrates such as ions, sugars, lipids, sterols, peptides, proteins, and drugs. The structure of a prokaryotic ABC transporter usually consists of three components; typically two integral membrane proteins each having six transmembrane segments, two peripheral proteins that bind and hydrolyze ATP, and a periplasmic (or lipoprotein) substrate-binding protein. Many of the genes for the three components form operons as in fact observed in many bacterial and archaeal genomes. On the other hand, in a typical eukaryotic ABC transporter, the membrane spanning protein and the ATP-binding protein are fused, forming a multi-domain protein with the membrane-spanning domain (MSD) and the nucleotide-binding domain (NBD).

Interactions and regulation (reference wiring, genes placed by orthology):
* Key: -> activation, -| inhibition, => induced expression, =| repressed expression, --- binding, -+- dissociation, ..> indirect effect, -/- lost interaction, ... state change.
* Sulfate/Thiosulfate is linked to the complex of PMA3_00585 [cysA] + PMA3_00580 [cysW] + PMA3_00575 [cysU] + PMA3_21365 [cysP] (relation type not given)
* Orthophosphate is linked to the complex of PMA3_29670 [pstB] + PMA3_29675 [pstA] + PMA3_29680 [pstC] + PMA3_07910 [pstS]/PMA3_29685 [pstS] (relation type not given)
* L-Lysine/L-Arginine/L-Ornithine is linked to the complex of PMA3_05170 [hisQ]/PMA3_09660 [hisQ] + PMA3_05165 [hisM]/PMA3_09665 [hisM] + PMA3_05155 [hisP]/PMA3_09670 [hisP] (relation type not given)
* Orthophosphoric monoester is linked to the complex of PMA3_17140 [phnC]/PMA3_21450 [phnC] + PMA3_17145 [phnE]/PMA3_17150 [phnE]/PMA3_21440 [phnE] + PMA3_17135 [phnD]/PMA3_21445 [phnD] (relation type not given)
* L-Histidine is linked to the complex of PMA3_05155 [hisP]/PMA3_09670 [hisP] + PMA3_05170 [hisQ]/PMA3_09660 [hisQ] + PMA3_05165 [hisM]/PMA3_09665 [hisM] + PMA3_05175 [hisJ]/PMA3_09655 [hisJ] (relation type not given)
* Taurine is linked to the complex of tauB + PMA3_00760 [tauC] + tauA (relation type not given)
* Alkanesulfonate is linked to the complex of ssuB group (ssuB, PMA3_18765 [ssuB], PMA3_00395 [ssuB], PMA3_12030 [ssuB]) + ssuC group (ssuC, PMA3_18770 [ssuC], PMA3_18775 [ssuC], PMA3_00400 [ssuC], PMA3_12025 [ssuC]) + PMA3_18780 [ssuA] group (PMA3_18780 [ssuA], PMA3_28910 [ssuA], PMA3_00390 [ssuA], PMA3_12020 [ssuA]) (relation type not given)
* L-Glutamate/L-Aspartate is linked to the complex of PMA3_23835 [gltL] + PMA3_23825 [gltJ] + PMA3_23830 [gltK] + PMA3_23820 [gltI] (relation type not given)
* Spermidine/Putrescine is linked to the complex of PMA3_12095 [potA] + PMA3_12090 [potB] + PMA3_12085 [potC] + PMA3_12080 [potD] (relation type not given)
* Fe3+ is linked to the complex of PMA3_14750 [afuC]/PMA3_23785 [afuC]/PMA3_28695 [afuC] + PMA3_02095 [afuB] group (PMA3_02095 [afuB], PMA3_14745 [afuB], PMA3_28990 [afuB], PMA3_28690 [afuB]) + PMA3_02100 [afuA] group (PMA3_02100 [afuA], PMA3_14740 [afuA], PMA3_28995 [afuA], PMA3_28685 [afuA]) (relation type not given)
* Molybdate is linked to the complex of PMA3_16000 [modC] + PMA3_15995 [modB] + PMA3_15990 [modA] (relation type not given)
* L-Cystine is linked to the complex of PMA3_00710 [tcyC] + PMA3_00715 [tcyB] + PMA3_00720 [tcyA]/PMA3_28795 [tcyA] (relation type not given)
* L-Amino acid is linked to the complex of glnQ + PMA3_04275 [aapM] + PMA3_04270 [aapQ] + PMA3_04265 [aapJ] (relation type not given)
* Lipoprotein is linked to the complex of PMA3_08695 [lolD] + PMA3_08690 [lolC_E_F]/PMA3_08700 [lolC_E_F] (relation type not given)
* Putrescine is linked to the complex of PMA3_16525 [potI]/PMA3_28840 [potI] + PMA3_16515 [potG]/PMA3_28850 [potG] + PMA3_19050 [potF] group (PMA3_19050 [potF], PMA3_16530 [potF], PMA3_16720 [potF], PMA3_17185 [potF], PMA3_14710 [potF], PMA3_13150 [potF], PMA3_13680 [potF], PMA3_28855 [potF], PMA3_28860 [potF], PMA3_29760 [potF]) + PMA3_16520 [potH]/PMA3_28845 [potH] (relation type not given)
* L-Arginine/L-Ornithine is linked to the complex of PMA3_05610 [aotP] + PMA3_05595 [aotQ] + PMA3_05600 [aotM] + PMA3_07980 [aotJ] group (PMA3_07980 [aotJ], PMA3_17430 [aotJ], PMA3_05590 [aotJ], PMA3_24550 [aotJ]) (relation type not given)
* Lipopolysaccharide is linked to the complex of PMA3_25080 [lptB] + PMA3_04355 [lptG] + PMA3_04350 [lptF] (relation type not given)
* Heme is linked to the complex of PMA3_21500 [ccmA] + PMA3_21495 [ccmB] + PMA3_21490 [ccmC] (relation type not given)
* Maltose/Maltodextrin is linked to PMA3_13370 [malK]/PMA3_22715 [malK]/PMA3_23060 [msmX] (relation type not given)
* Betaine/Choline/L-Proline is linked to the complex of PMA3_10265 [proV] group (PMA3_10265 [proV], PMA3_01285 [proV], PMA3_19325 [proV], PMA3_28085 [proV]) + PMA3_10270 [proW] group (PMA3_10270 [proW], PMA3_10275 [proW], PMA3_01280 [proW], PMA3_19320 [proW], PMA3_19315 [proW], PMA3_10015 [proW], PMA3_28080 [proW]) + proX group (proX, PMA3_10260 [proX], PMA3_01275 [proX], PMA3_19135 [proX], PMA3_19330 [proX], PMA3_10845 [proX], PMA3_12690 [proX], PMA3_28075 [proX], PMA3_28035 [proX], PMA3_30190 [proX], PMA3_21280 [proX]) (relation type not given)
* Betaine/Choline/L-Proline is linked to the complex of PMA3_25355 [opuA] + PMA3_25340 [opuBD]/PMA3_25350 [opuBD] + PMA3_25345 [opuC] (relation type not given)
* Galactose oligosaccharide/Cyclomaltodextrin/Maltodextrin is linked to PMA3_13370 [malK]/PMA3_22715 [malK]/PMA3_23060 [msmX] (relation type not given)
* L-Lysine/L-Arginine/L-Ornithine is linked to the complex of PMA3_01000 [putative lysine/arginine/ornithine/histidine/octopine transport system permease protein] + PMA3_01010 [putative lysine/arginine/ornithine/histidine/octopine transport system ATP-binding protein] + PMA3_00995 [putative lysine/arginine/ornithine/histidine/octopine transport system permease protein] + PMA3_01005 [putative lysine/arginine/ornithine/histidine/octopine transport system substrate-binding protein] (relation type not given)
* L-Valine/L-Leucine/L-Isoleucine is linked to the complex of PMA3_02250 [livF] group (PMA3_02250 [livF], PMA3_18715 [livF], PMA3_12630 [livF], PMA3_05305 [livF]) + livG group (livG, PMA3_14455 [livG], PMA3_18710 [livG], PMA3_02245 [livG], PMA3_12635 [livG]) + livM group (livM, PMA3_02240 [livM], PMA3_18730 [livM], PMA3_12640 [livM], PMA3_14460 [livM]) + PMA3_18725 [livH] group (PMA3_18725 [livH], PMA3_05320 [livH], PMA3_02235 [livH], PMA3_14465 [livH], PMA3_12645 [livH]) + PMA3_18720 [livK] group (PMA3_18720 [livK], PMA3_05325 [livK], PMA3_02230 [livK], PMA3_14470 [livK], PMA3_12650 [livK]) (relation type not given)
* Melibiose/Raffinose/Isomaltotriose is linked to PMA3_23060 [msmX] (relation type not given)
* Mannitol/D-Sorbitol is linked to the complex of PMA3_13370 [malK]/PMA3_22715 [malK]/PMA3_23060 [msmX] + PMA3_13375 [smoG] + PMA3_13380 [smoF] + PMA3_13385 [smoE] (relation type not given)
* D-Methionine is linked to the complex of PMA3_00680 [metN]/PMA3_00050 [metN] + PMA3_00675 [metI]/PMA3_00055 [metI] + PMA3_00620 [metQ]/PMA3_00685 [metQ]/PMA3_00060 [metQ] (relation type not given)
* Urea is linked to the complex of PMA3_02415 [urtE] + PMA3_02420 [urtD] + PMA3_02425 [urtC] + PMA3_02430 [urtB] + PMA3_02435 [urtA] (relation type not given)
* Sucrose/Maltose/alpha,alpha-Trehalose is linked to PMA3_23060 [msmX] (relation type not given)
* Dipeptide/Heme/5-Aminolevulinate is linked to the complex of PMA3_25310 [dppF] + dppD + PMA3_25300 [dppC] + PMA3_25295 [dppB] + PMA3_25275 [dppA] group (PMA3_25275 [dppA], PMA3_25280 [dppA], PMA3_25290 [dppA], PMA3_29470 [dppA]) (relation type not given)
* alpha,alpha-Trehalose/Maltose is linked to the complex of PMA3_13370 [malK]/PMA3_22715 [malK] + PMA3_22710 [thuG] + PMA3_22705 [thuF] + PMA3_22700 [thuE] (relation type not given)
* Cellobiose is linked to PMA3_23060 [msmX] (relation type not given)
* alpha-1,5-L-Arabinobiose/alpha-1,5-L-Arabinotriose/alpha-1,5-L-Arabinotetraose is linked to PMA3_23060 [msmX] (relation type not given)
* Chitobiose is linked to PMA3_23060 [msmX] (relation type not given)
* Phospholipid is linked to the complex of PMA3_30250 [mlaF]/PMA3_25055 [mlaF] + PMA3_30245 [mlaE]/PMA3_25050 [mlaE] + PMA3_25040 [mlaC] + PMA3_30255 [mlaD]/PMA3_25045 [mlaD] + PMA3_25035 [mlaB] (relation type not given)
* Vitamin B12 is linked to PMA3_26895 [btuF] (relation type not given)
* D-Glucose/D-Mannose is linked to the complex of PMA3_23060 [msmX] + PMA3_23065 [gtsC] + PMA3_23070 [gtsB] + PMA3_23075 [gtsA] (relation type not given)
* Zinc cation is linked to the complex of PMA3_00030 [znuC]/PMA3_07320 [znuC] + PMA3_00035 [znuB]/PMA3_07315 [znuB] + PMA3_00020 [znuA]/PMA3_07325 [znuA] (relation type not given)
* L-Arabinose is linked to the complex of araG + PMA3_06700 [araH] + PMA3_06690 [araF] (relation type not given)
* AI-2/D-Ribose/D-Xylose is linked to the complex of PMA3_09290 [rbsA]/PMA3_18185 [rbsA] + PMA3_09295 [rbsC]/PMA3_18190 [rbsC] + PMA3_18195 [rbsB]/PMA3_09285 [rbsB] (relation type not given)
* Glycerol is linked to the complex of PMA3_19785 [glpS] + PMA3_19770 [glpQ] + PMA3_19775 [glpP] + PMA3_19760 [glpV] + PMA3_19780 [glpT] (relation type not given)

Genes:
* PMA3_21365: thiosulfate transporter subunit [K02048]
* PMA3_00570: ABC transporter permease [K23163]
* PMA3_00575: sulfate ABC transporter permease subunit CysT [K02046]
* PMA3_00580: sulfate ABC transporter permease subunit CysW [K02047]
* PMA3_00585: sulfate ABC transporter ATP-binding protein [K02045; EC 7.3.2.3]
* tauA (PMA3_00770): taurine ABC transporter substrate-binding protein [K15551]
* PMA3_00760: taurine ABC transporter permease [K15552]
* tauB (PMA3_00765): taurine transporter ATP-binding subunit [K10831; EC 7.6.2.7]
* PMA3_18780: nitrate ABC transporter substrate-binding protein [K15553]
* PMA3_28910: ABC transporter substrate-binding protein [K15553]
* PMA3_00390: nitrate ABC transporter substrate-binding protein [K15553]
* PMA3_12020: nitrate ABC transporter substrate-binding protein [K15553]
* PMA3_18770: taurine ABC transporter permease [K15554]
* PMA3_18775: sulfonate ABC transporter [K15554]
* ssuC (PMA3_28900): alkanesulfonate transporter permease subunit [K15554]
* PMA3_00400: ABC transporter permease [K15554]
* PMA3_12025: ABC transporter permease [K15554]
* PMA3_18765: sulfonate ABC transporter ATP-binding protein [K15555; EC 7.6.2.14]
* ssuB (PMA3_28895): aliphatic sulfonate ABC transporter ATP-binding protein [K15555; EC 7.6.2.14]
* PMA3_00395: sulfonate ABC transporter ATP-binding protein [K15555; EC 7.6.2.14]
* PMA3_12030: sulfonate ABC transporter ATP-binding protein [K15555; EC 7.6.2.14]
* PMA3_15990: molybdate ABC transporter substrate-binding protein [K02020]
* PMA3_15995: molybdenum ABC transporter permease subunit [K02018]
* PMA3_16000: molybdenum ABC transporter ATP-binding protein [K02017; EC 7.3.2.5]
* PMA3_02100: iron ABC transporter substrate-binding protein [K02012]
* PMA3_14740: iron ABC transporter substrate-binding protein [K02012]
* PMA3_28995: iron ABC transporter substrate-binding protein [K02012]
* PMA3_28685: putative 2-aminoethylphosphonate ABC transporter substrate-binding protein [K02012]
* PMA3_02095: iron ABC transporter permease [K02011]
* PMA3_14745: iron ABC transporter permease [K02011]
* PMA3_28990: iron ABC transporter permease [K02011]
* PMA3_28690: phosphonate ABC transporter permease [K02011]
* PMA3_14750: sugar ABC transporter [K02010; EC 7.2.2.7]
* PMA3_23785: iron ABC transporter ATP-binding protein [K02010; EC 7.2.2.7]
* PMA3_28695: sulfate ABC transporter ATP-binding protein [K02010; EC 7.2.2.7]
* PMA3_12080: spermidine/putrescine ABC transporter substrate-binding protein [K11069]
* PMA3_12085: ABC transporter permease [K11070]
* PMA3_12090: ABC transporter permease [K11071]
* PMA3_12095: spermidine/putrescine ABC transporter ATP-binding protein [K11072; EC 7.6.2.11]
* PMA3_19050: ABC transporter substrate-binding protein [K11073]
* PMA3_16530: spermidine/putrescine ABC transporter substrate-binding protein [K11073]
* PMA3_16720: spermidine/putrescine ABC transporter substrate-binding protein [K11073]
* PMA3_17185: spermidine/putrescine ABC transporter substrate-binding protein [K11073]
* PMA3_14710: ABC transporter substrate-binding protein [K11073]
* PMA3_13150: spermidine/putrescine ABC transporter substrate-binding protein [K11073]
* PMA3_13680: spermidine/putrescine ABC transporter substrate-binding protein [K11073]
* PMA3_28855: ABC transporter substrate-binding protein [K11073]
* PMA3_28860: spermidine/putrescine ABC transporter substrate-binding protein [K11073]
* PMA3_29760: ABC transporter substrate-binding protein [K11073]
* PMA3_16525: spermidine/putrescine ABC transporter permease [K11074]
* PMA3_28840: spermidine/putrescine ABC transporter permease [K11074]
* PMA3_16520: spermidine/putrescine ABC transporter permease [K11075]
* PMA3_28845: spermidine/putrescine ABC transporter permease [K11075]
* PMA3_16515: transporter [K11076; EC 7.6.2.16]
* PMA3_28850: transporter [K11076; EC 7.6.2.16]
* PMA3_10260: glycine/betaine ABC transporter [K02002]
* PMA3_01275: histidine ABC transporter substrate-binding protein [K02002]
* PMA3_19135: histidine ABC transporter substrate-binding protein [K02002]
* PMA3_19330: glycine/betaine ABC transporter [K02002]
* proX (PMA3_10020): glycine betaine ABC transporter substrate-binding protein [K02002]
* PMA3_10845: ABC transporter substrate-binding protein [K02002]
* PMA3_12690: glycine/betaine ABC transporter substrate-binding protein [K02002]
* PMA3_28075: glycine/betaine ABC transporter substrate-binding protein [K02002]
* PMA3_28035: glycine/betaine ABC transporter substrate-binding protein [K02002]
* PMA3_30190: glycine/betaine ABC transporter substrate-binding protein [K02002]
* PMA3_21280: glycine/betaine ABC transporter substrate-binding protein [K02002]
* PMA3_10270: ABC transporter permease [K02001]
* PMA3_10275: ABC transporter permease [K02001]
* PMA3_01280: ABC transporter permease [K02001]
* PMA3_19320: ABC transporter permease [K02001]
* PMA3_19315: ABC transporter permease [K02001]
* PMA3_10015: glycine/betaine ABC transporter permease [K02001]
* PMA3_28080: choline ABC transporter permease subunit [K02001]
* PMA3_10265: glycine/betaine ABC transporter [K02000; EC 7.6.2.9]
* PMA3_01285: hypothetical protein [K02000; EC 7.6.2.9]
* PMA3_19325: glycine/betaine ABC transporter [K02000; EC 7.6.2.9]
* PMA3_28085: choline ABC transporter ATP-binding protein [K02000; EC 7.6.2.9]
* PMA3_25345: glycine/betaine ABC transporter substrate-binding protein [K05845]
* PMA3_25340: glycine/betaine ABC transporter permease [K05846]
* PMA3_25350: choline ABC transporter permease [K05846]
* PMA3_25355: glycine/betaine ABC transporter ATP-binding protein [K05847; EC 7.6.2.9]
* PMA3_13370: ABC transporter ATP-binding protein [K10111; EC 7.5.2.-]
* PMA3_22715: ABC transporter [K10111; EC 7.5.2.-]
* PMA3_23060: sugar ABC transporter ATP-binding protein [K10112; EC 7.5.2.-]
* PMA3_13385: sugar ABC transporter substrate-binding protein [K10227]
* PMA3_13380: sugar ABC transporter permease [K10228]
* PMA3_13375: sugar ABC transporter permease [K10229]
* PMA3_22700: ABC transporter substrate-binding protein [K10236]
* PMA3_22705: ABC transporter permease [K10237]
* PMA3_22710: sugar ABC transporter permease [K10238]
* PMA3_25040: toluene tolerance protein [K07323]
* PMA3_30255: ABC transporter permease [K02067]
* PMA3_25045: outer membrane lipid asymmetry maintenance protein MlaD [K02067]
* PMA3_30245: ABC transporter permease [K02066]
* PMA3_25050: ABC transporter permease [K02066]
* PMA3_25035: anti-anti-sigma factor [K07122]
* PMA3_30250: ABC transporter ATP-binding protein [K02065]
* PMA3_25055: ABC transporter ATP-binding protein [K02065]
* PMA3_23075: sugar ABC transporter substrate-binding protein [K17315]
* PMA3_23070: sugar ABC transporter permease [K17316]
* PMA3_23065: sugar ABC transporter permease [K17317]
* PMA3_18195: ABC transporter [K10439]
* PMA3_09285: LacI family transcriptional regulator [K10439]
* PMA3_09295: ABC transporter permease [K10440]
* PMA3_18190: ribose ABC transporter permease [K10440]
* PMA3_09290: sugar ABC transporter ATP-binding protein [K10441; EC 7.5.2.7]
* PMA3_18185: D-xylose ABC transporter ATP-binding protein [K10441; EC 7.5.2.7]
* PMA3_09310: D-ribose pyranase [K06726; EC 5.4.99.62]
* PMA3_06690: sugar ABC transporter substrate-binding protein [K10537]
* PMA3_06700: arabinose ABC transporter permease [K10538]
* araG (PMA3_06695): L-arabinose transporter ATP-binding protein [K10539; EC 7.5.2.12]
* PMA3_19760: ABC transporter substrate-binding protein [K17321]
* PMA3_19775: ABC transporter permease [K17322]
* PMA3_19770: sugar ABC transporter permease [K17323]
* PMA3_19785: ABC transporter ATP-binding protein [K17324]
* PMA3_19780: ABC transporter ATP-binding protein [K17325]
* PMA3_07910: hypothetical protein [K02040]
* PMA3_29685: phosphate-binding protein [K02040]
* PMA3_29680: phosphate ABC transporter permease [K02037]
* PMA3_29675: phosphate ABC transporter, permease protein PstA [K02038]
* PMA3_29670: phosphate ABC transporter ATP-binding protein [K02036; EC 7.3.2.1]
* PMA3_17135: phosphonate ABC transporter substrate-binding protein [K02044]
* PMA3_21445: phosphonate ABC transporter substrate-binding protein [K02044]
* PMA3_17145: ABC transporter permease [K02042]
* PMA3_17150: phosphonate ABC transporter, permease protein PhnE [K02042]
* PMA3_21440: phosphonate ABC transporter, permease protein PhnE [K02042]
* PMA3_17140: phosphonate ABC transporter [K02041; EC 7.3.2.2]
* PMA3_21450: phosphonate ABC transporter ATP-binding protein [K02041; EC 7.3.2.2]
* PMA3_05165: amino acid ABC transporter permease [K10015]
* PMA3_09665: amino acid ABC transporter permease [K10015]
* PMA3_05170: amino acid ABC transporter permease [K10016]
* PMA3_09660: amino acid ABC transporter permease [K10016]
* PMA3_05155: amino acid transporter [K10017; EC 7.4.2.1]
* PMA3_09670: amino acid transporter [K10017; EC 7.4.2.1]
* PMA3_05175: ABC transporter substrate-binding protein [K10014]
* PMA3_09655: ABC transporter substrate-binding protein [K10014]
* PMA3_23820: ABC transporter [K10001]
* PMA3_23830: amino acid ABC transporter permease [K10002]
* PMA3_23825: amino acid ABC transporter permease [K10003]
* PMA3_23835: amino acid ABC transporter ATP-binding protein [K10004; EC 7.4.2.1]
* PMA3_04265: amino acid ABC transporter substrate-binding protein [K09969]
* PMA3_04270: amino acid ABC transporter permease [K09970]
* PMA3_04275: amino acid ABC transporter permease [K09971]
* glnQ (PMA3_04280): glutamine ABC transporter ATP-binding protein [K09972; EC 7.4.2.1]
* PMA3_00720: cystine transporter subunit [K02424]
* PMA3_28795: ABC transporter substrate-binding protein [K02424]
* PMA3_00715: amino acid ABC transporter permease [K10009]
* PMA3_00710: L-cystine ABC transporter ATP-binding protein YecC [K10010; EC 7.4.2.1]
* PMA3_07980: ABC transporter substrate-binding protein [K10022]
* PMA3_17430: ABC transporter substrate-binding protein [K10022]
* PMA3_05590: ABC transporter substrate-binding protein [K10022]
* PMA3_24550: ABC transporter substrate-binding protein [K10022]
* PMA3_05600: amino acid ABC transporter permease [K10023]
* PMA3_05595: ABC transporter [K10024]
* PMA3_05610: amino acid transporter [K10025; EC 7.4.2.1]
* PMA3_01005: amino acid ABC transporter [K23055]
* PMA3_01000: ABC transporter permease [K23056]
* PMA3_00995: ABC transporter permease [K23057]
* PMA3_01010: amino acid transporter [K23058; EC 7.4.2.1]
* PMA3_18720: ABC transporter permease [K01999]
* PMA3_05325: leucine ABC transporter subunit substrate-binding protein LivK [K01999]
* PMA3_02230: branched chain amino acid ABC transporter substrate-binding protein [K01999]
* PMA3_14470: branched chain amino acid ABC transporter substrate-binding protein [K01999]
* PMA3_12650: branched-chain amino acid ABC transporter substrate-binding protein [K01999]
* PMA3_18725: ABC transporter permease [K01997]
* PMA3_05320: branched-chain amino acid transporter permease subunit LivH [K01997]
* PMA3_02235: branched-chain amino acid transporter permease subunit LivH [K01997]
* PMA3_14465: branched-chain amino acid transporter permease subunit LivH [K01997]
* PMA3_12645: ABC transporter permease [K01997]
* PMA3_02240: branched-chain amino acid ABC transporter permease [K01998]
* PMA3_18730: ABC transporter permease [K01998]
* PMA3_12640: ABC transporter permease [K01998]
* livM (PMA3_05315): branched-chain amino acid ABC transporter permease [K01998]
* PMA3_14460: branched-chain amino acid ABC transporter permease [K01998]
* PMA3_14455: hypothetical protein [K01995]
* PMA3_18710: ABC transporter ATP-binding protein [K01995]
* livG (PMA3_05310): ABC transporter ATP-binding protein [K01995]
* PMA3_02245: ABC transporter ATP-binding protein [K01995]
* PMA3_12635: ABC transporter ATP-binding protein [K01995]
* PMA3_02250: ABC transporter ATP-binding protein [K01996]
* PMA3_18715: ABC transporter ATP-binding protein [K01996]
* PMA3_12630: ABC transporter ATP-binding protein [K01996]
* PMA3_05305: ABC transporter ATP-binding protein [K01996]
* PMA3_00620: methionine ABC transporter substrate-binding protein [K02073]
* PMA3_00685: methionine ABC transporter substrate-binding protein [K02073]
* PMA3_00060: methionine ABC transporter substrate-binding protein [K02073]
* PMA3_00675: ABC transporter permease [K02072]
* PMA3_00055: metal ABC transporter permease [K02072]
* PMA3_00680: ABC transporter [K02071]
* PMA3_00050: methionine ABC transporter ATP-binding protein [K02071]
* PMA3_02435: urea ABC transporter substrate-binding protein [K11959]
* PMA3_02430: urea ABC transporter permease subunit UrtB [K11960]
* PMA3_02425: urea ABC transporter permease subunit UrtC [K11961]
* PMA3_02420: ABC transporter ATP-binding protein [K11962]
* PMA3_02415: ABC transporter ATP-binding protein [K11963]
* PMA3_25275: peptide ABC transporter substrate-binding protein [K12368]
* PMA3_25280: peptide ABC transporter substrate-binding protein [K12368]
* PMA3_25290: peptide ABC transporter substrate-binding protein [K12368]
* PMA3_29470: peptide ABC transporter substrate-binding protein [K12368]
* PMA3_25295: peptide ABC transporter permease [K12369]
* PMA3_25300: peptide transporter [K12370]
* dppD (PMA3_25305): peptide ABC transporter ATP-binding protein [K12371]
* PMA3_25310: peptide ABC transporter ATP-binding protein [K12372]
* PMA3_12390: ABC transporter substrate-binding protein [K13893]
* PMA3_15390: ABC transporter substrate-binding protein [K13893]
* PMA3_15395: hypothetical protein [K13893]
* PMA3_12385: peptide ABC transporter permease [K13894]
* PMA3_15400: microcin ABC transporter permease [K13894]
* PMA3_12380: ABC transporter permease [K13895]
* PMA3_15405: ABC transporter permease [K13895]
* PMA3_12375: microcin ABC transporter ATP-binding protein [K13896]
* PMA3_15410: microcin ABC transporter ATP-binding protein [K13896]
* PMA3_26895: cobalamin-binding protein [K06858]
* PMA3_00020: zinc ABC transporter substrate-binding protein [K09815]
* PMA3_07325: ABC transporter substrate-binding protein [K09815]
* PMA3_00035: hypothetical protein [K09816]
* PMA3_07315: zinc ABC transporter permease [K09816]
* PMA3_00030: zinc ABC transporter ATP-binding protein [K09817; EC 7.2.2.20]
* PMA3_07320: manganese ABC transporter ATP-binding protein [K09817; EC 7.2.2.20]
* PMA3_08690: cell division protein FtsX [K09808]
* PMA3_08700: multidrug ABC transporter substrate-binding protein [K09808]
* PMA3_08695: ABC transporter [K09810; EC 7.6.2.-]
* PMA3_21485: heme exporter CcmD [K02196]
* PMA3_21490: heme ABC transporter permease [K02195]
* PMA3_21495: heme exporter protein CcmB [K02194]
* PMA3_21500: heme ABC exporter ATP-binding protein CcmA [K02193; EC 7.6.2.5]
* PMA3_04350: LPS export ABC transporter permease LptF [K07091]
* PMA3_04355: LPS export ABC transporter permease LptG [K11720]
* PMA3_25080: ABC transporter ATP-binding protein [K06861; EC 7.5.2.5]
* PMA3_16370: hypothetical protein [K19341]
* PMA3_16375: copper ABC transporter ATP-binding protein [K19340]
* PMA3_28525: cell division protein FtsX [K09811]
* PMA3_28530: cell division ATP-binding protein FtsE [K09812]
* PMA3_01865: lipid ABC transporter permease/ATP-binding protein [K11085; EC 7.5.2.6]
* PMA3_24980: peptidase C39 [K11004]
* PMA3_18260: multidrug ABC transporter ATP-binding protein [K18893]
* PMA3_22140: multidrug ABC transporter ATP-binding protein [K18893]
* PMA3_14395: peptidase [K12536]
* PMA3_13745: peptidase [K12536]
* PMA3_09870: peptidase [K12536]
* PMA3_20110: macrolide ABC transporter permease/ATP-binding protein MacB [K05685; EC 7.6.2.-]
* PMA3_20140: cyclic peptide transporter [K06160]
* PMA3_25255: ABC transporter ATP-binding protein [K02471]
